Organism: Aromatoleum aromaticum EbN1, genome GCF_000025965.1 (Betaproteobacteria); 33 of 33 orthologous groups of one pathway present.

- RplA, Ribosomal protein L1 (COG0081): EBN1_RS10665 (WP_011237963.1, 232 aa)
- RplB, Ribosomal protein L2 (COG0090): EBN1_RS10730 (WP_011237975.1, 275 aa)
- RplC, Ribosomal protein L3 (COG0087): EBN1_RS10715 (WP_011237972.1, 214 aa)
- RplD, Ribosomal protein L4 (COG0088): EBN1_RS10720 (WP_011237973.1, 206 aa)
- RplE, Ribosomal protein L5 (COG0094): EBN1_RS10775 (WP_011237984.1, 179 aa)
- RplF, Ribosomal protein L6P/L9E (COG0097): EBN1_RS10790 (WP_011237987.1, 177 aa)
- RplI, Ribosomal protein L9 (COG0359): EBN1_RS11490 (WP_011238129.1, 150 aa)
- RplJ, Ribosomal protein L10 (COG0244): EBN1_RS10670 (WP_011237964.1, 166 aa)
- RplK, Ribosomal protein L11 (COG0080): EBN1_RS10660 (WP_011237962.1, 143 aa)
- RplL, Ribosomal protein L7/L12 (COG0222): EBN1_RS10675 (WP_011237965.1, 124 aa)
- RplM, Ribosomal protein L13 (COG0102): EBN1_RS02600 (WP_011236354.1, 142 aa)
- RplN, Ribosomal protein L14 (COG0093): EBN1_RS10765 (WP_011237982.1, 122 aa)
- RplO, Ribosomal protein L15 (COG0200): EBN1_RS10810 (WP_011237991.1, 145 aa)
- RplP, Ribosomal protein L16/L10AE (COG0197): EBN1_RS10750 (WP_011237979.1, 137 aa)
- RplQ, Ribosomal protein L17 (COG0203): EBN1_RS10850 (WP_011237998.1, 134 aa)
- RplR, Ribosomal protein L18 (COG0256): EBN1_RS10795 (WP_011237988.1, 117 aa)
- RplS, Ribosomal protein L19 (COG0335): EBN1_RS20165 (WP_011239835.1, 128 aa)
- RplT, Ribosomal protein L20 (COG0292): EBN1_RS02370 (WP_011236314.1, 119 aa)
- RplU, Ribosomal protein L21 (COG0261): EBN1_RS02260 (WP_011236298.1, 103 aa)
- RplV, Ribosomal protein L22 (COG0091): EBN1_RS10740 (WP_011237977.1, 109 aa)
- RplW, Ribosomal protein L23 (COG0089): EBN1_RS10725 (WP_011237974.1, 101 aa)
- RplX, Ribosomal protein L24 (COG0198): EBN1_RS10770 (WP_011237983.1, 105 aa)
- RplY, Ribosomal protein L25 (general stress protein Ctc) (COG1825): EBN1_RS03955 (WP_011236616.1, 201 aa)
- RpmA, Ribosomal protein L27 (COG0211): EBN1_RS02265 (WP_011236299.1, 87 aa)
- RpmB, Ribosomal protein L28 (COG0227): EBN1_RS12640 (WP_011238351.1, 78 aa)
- RpmC, Ribosomal protein L29 (COG0255): EBN1_RS10755 (WP_011237980.1, 64 aa)
- RpmD, Ribosomal protein L30/L7E (COG1841): EBN1_RS10805 (WP_011237990.1, 60 aa)
- RpmE, Ribosomal protein L31 (COG0254): EBN1_RS14725 (WP_011238763.1, 72 aa)
- RpmF, Ribosomal protein L32 (COG0333): EBN1_RS15430 (WP_011238903.1, 59 aa)
- RpmG, Ribosomal protein L33 (COG0267): EBN1_RS12635 (WP_011238350.1, 55 aa)
- RpmH, Ribosomal protein L34 (COG0230): EB_RS23250 (WP_002926183.1, 44 aa)
- RpmI, Ribosomal protein L35 (COG0291): EBN1_RS02375 (WP_011236315.1, 65 aa)
- RpmJ, Ribosomal protein L36 (COG0257): EBN1_RS10825 (WP_011237993.1, 37 aa)

Pathway or system: Ribosome 50S subunit.
